Taurine biosynthesis in Drosophila erecta

Class: Organosulfur biosynthesis. Proteins placed by automatic annotation (unreviewed entries).

Sub-pathway: hypotaurine from L-cysteine
Step 1 of 2: cysteine dioxygenase (EC 1.13.11.20). Genes: Dere\GG20963 (Dere_GG20963, B3NMV2)
  L-cysteine + O2 = 3-sulfino-L-alanine + H(+) [RHEA:20441]
